# Pantothenate and CoA biosynthesis - Acetivibrio clariflavus
KEGG pathway ccl00770
Organism: Acetivibrio clariflavus (Prokaryotes > Bacteria > Clostridia > Acetivibrio)
Genes are placed on KEGG's reference pathway by orthology. The organism may not use every step.
Class: Metabolism > Metabolism of cofactors and vitamins

[Coenzyme A biosynthesis, pantothenate => CoA (module M00120, complete in this genome)]
1. Pantothenate => D-4'-Phosphopantothenate. ATP + Pantothenate <=> ADP + D-4'-Phosphopantothenate (R03018, EC 2.7.1.33). Catalysed by type III pantothenate kinase: Clocl_4036.
2. D-4'-Phosphopantothenate => (R)-4'-Phosphopantothenoyl-L-cysteine. CTP + D-4'-Phosphopantothenate + L-Cysteine <=> CMP + Diphosphate + (R)-4'-Phosphopantothenoyl-L-cysteine (R04231, EC 6.3.2.5). Catalysed by phosphopantothenoylcysteine decarboxylase / phosphopantothenate---cysteine ligase: Clocl_2757.
3. (R)-4'-Phosphopantothenoyl-L-cysteine => Pantetheine 4'-phosphate. (R)-4'-Phosphopantothenoyl-L-cysteine <=> Pantetheine 4'-phosphate + CO2 (R03269, EC 4.1.1.36). Catalysed by phosphopantothenoylcysteine decarboxylase / phosphopantothenate---cysteine ligase: Clocl_2757.
4. Pantetheine 4'-phosphate <=> Dephospho-CoA. ATP + Pantetheine 4'-phosphate <=> Diphosphate + Dephospho-CoA (R03035, EC 2.7.7.3). Catalysed by pantetheine-phosphate adenylyltransferase: Clocl_2243.
5. Dephospho-CoA => CoA. ATP + Dephospho-CoA <=> ADP + CoA (R00130, EC 2.7.1.24). Catalysed by dephospho-CoA kinase: Clocl_2644.

[Pantothenate biosynthesis, valine/L-aspartate => pantothenate (module M00119, partly present)]
1. L-Valine <=> 3-Methyl-2-oxobutanoic acid. L-Valine + 2-Oxoglutarate <=> 3-Methyl-2-oxobutanoic acid + L-Glutamate (R01214, EC 2.6.1.42). Catalysed by branched-chain amino acid aminotransferase: Clocl_1354.
2. 3-Methyl-2-oxobutanoic acid => 2-Dehydropantoate. 5,10-Methylenetetrahydrofolate + 3-Methyl-2-oxobutanoic acid + H2O <=> Tetrahydrofolate + 2-Dehydropantoate (R01226, EC 2.1.2.11). Catalysed by 3-methyl-2-oxobutanoate hydroxymethyltransferase: Clocl_2126.
3. 2-Dehydropantoate <=> (R)-Pantoate. Reaction R02472. No gene is listed for this step.
4. New starting compound: L-Aspartate => beta-Alanine. L-Aspartate <=> beta-Alanine + CO2 (R00489, EC 4.1.1.11). Catalysed by aspartate 1-decarboxylase: Clocl_2124.
5. (R)-Pantoate + beta-Alanine => Pantothenate. ATP + (R)-Pantoate + beta-Alanine <=> AMP + Diphosphate + Pantothenate (R02473, EC 6.3.2.1). Catalysed by pantoate--beta-alanine ligase: Clocl_2125.

[Further reactions]
  3-Aminopropanal => beta-Alanine. 3-Aminopropanal + NAD+ + H2O <=> beta-Alanine + NADH + H+ (R00904, EC 1.2.1.3). Catalysed by aldehyde dehydrogenase (NAD+): Clocl_3758.
  Pantetheine 4'-phosphate <=> Dephospho-CoA. Dephospho-CoA + H2O <=> Pantetheine 4'-phosphate + AMP (R03036, EC 3.6.1.9). Catalysed by nucleoside triphosphate diphosphatase: Clocl_0329.
  CoA + Apo-[acyl-carrier protein] => Acyl-carrier protein + Adenosine 3',5'-bisphosphate. CoA + Apo-[acyl-carrier protein] <=> Adenosine 3',5'-bisphosphate + Acyl-carrier protein (R01625, EC 2.7.8.-). Catalysed by 4'-phosphopantetheinyl transferase: Clocl_1800, Clocl_1856.
  Pyruvate => (S)-2-Acetolactate. (S)-2-Acetolactate + CO2 <=> 2 Pyruvate (R00226, EC 2.2.1.6). Catalysed by acetolactate synthase I/II/III large subunit: Clocl_0647, Clocl_4066, Clocl_4144; acetolactate synthase I/III small subunit: Clocl_4143.
  (S)-2-Acetolactate => (R)-2,3-Dihydroxy-3-methylbutanoate. (R)-2,3-Dihydroxy-3-methylbutanoate + NADP+ <=> (S)-2-Acetolactate + NADPH + H+ (R04439, EC 1.1.1.86). Catalysed by ketol-acid reductoisomerase: Clocl_4142.
  (R)-2,3-Dihydroxy-3-methylbutanoate => 3-Methyl-2-oxobutanoic acid. (R)-2,3-Dihydroxy-3-methylbutanoate <=> 3-Methyl-2-oxobutanoic acid + H2O (R04441, EC 4.2.1.9). Catalysed by dihydroxy-acid dehydratase: Clocl_0646.
  Pantetheine => Pantetheine 4'-phosphate. ATP + Pantetheine <=> ADP + Pantetheine 4'-phosphate (R02971, EC 2.7.1.33). Catalysed by type III pantothenate kinase: Clocl_4036.
  N-((R)-Pantothenoyl)-L-cysteine => (R)-4'-Phosphopantothenoyl-L-cysteine. ATP + N-((R)-Pantothenoyl)-L-cysteine <=> ADP + (R)-4'-Phosphopantothenoyl-L-cysteine (R04391, EC 2.7.1.33). Catalysed by type III pantothenate kinase: Clocl_4036.

[Modules complete in this genome]
  Valine/isoleucine biosynthesis, pyruvate => valine / 2-oxobutanoate => isoleucine (M00019)
  Coenzyme A biosynthesis, pantothenate => CoA (M00120)
